A KEGG organism pathway
Organism: Pseudobutyrivibrio xylanivorans (Prokaryotes > Bacteria > Clostridia > Pseudobutyrivibrio)
Projected from a reference pathway through KEGG orthologs, so not all of it need apply to this organism.

Reactions:
* L-Aspartate => 4-Phospho-L-aspartate. ATP + L-Aspartate <=> ADP + 4-Phospho-L-aspartate (R00480, EC 2.7.2.4). Catalysed by aspartate kinase: FXF36_01910.
* Pyruvate + L-Aspartate 4-semialdehyde => (2S,4S)-4-Hydroxy-2,3,4,5-tetrahydrodipicolinate. L-Aspartate 4-semialdehyde + Pyruvate <=> (2S,4S)-4-Hydroxy-2,3,4,5-tetrahydrodipicolinate + H2O (R10147, EC 4.3.3.7). Catalysed by 4-hydroxy-tetrahydrodipicolinate synthase: FXF36_03785, FXF36_07965.
* (2S,4S)-4-Hydroxy-2,3,4,5-tetrahydrodipicolinate => 2,3,4,5-Tetrahydrodipicolinate. 2,3,4,5-Tetrahydrodipicolinate + NAD+ + H2O <=> (2S,4S)-4-Hydroxy-2,3,4,5-tetrahydrodipicolinate + NADH + H+ (R04198, EC 1.17.1.8). Catalysed by 4-hydroxy-tetrahydrodipicolinate reductase: FXF36_07135.
* (2S,4S)-4-Hydroxy-2,3,4,5-tetrahydrodipicolinate => 2,3,4,5-Tetrahydrodipicolinate. 2,3,4,5-Tetrahydrodipicolinate + NADP+ + H2O <=> (2S,4S)-4-Hydroxy-2,3,4,5-tetrahydrodipicolinate + NADPH + H+ (R04199, EC 1.17.1.8). Catalysed by 4-hydroxy-tetrahydrodipicolinate reductase: FXF36_07135.

Other genes on the map:
* asd (FXF36_13210): aspartate-semialdehyde dehydrogenase [K00133; EC 1.2.1.11]

Name of this pathway: Monobactam biosynthesis - Pseudobutyrivibrio xylanivorans
KEGG pathway pxv00261
Class: Metabolism > Biosynthesis of other secondary metabolites

Monobactams are beta-lactam antibiotics containing a monocyclic beta-lactam nucleus, which is structurally different from penicillin and cephalosporin core structures with another fused ring. This diagram shows biosynthesis of nocardicin A, a naturally occurring monobactam, via the pentapeptide formed by condensation of L-4-hydroxyphenylglycine (L-pHPG), L-arginine and L-serine. Other naturally occurring monobactams are also shown but the biosynthetic pathway is not yet fully characterized. Sulfazecin and other 3-aminomonobactamic acid derivatives are derived from serine or threonine, and tabtoxinine-beta-lactam is a phytotoxin. Aztreonam, a synthetic monobactam originally isolated as SQ 26,180 from Chromobacterium violaceum, is the first clinically used monobactam.
